Pyrimidine salvage in Delftia acidovorans SPH-1

Genome GCF_000018665.1 (Betaproteobacteria); 5 of 11 orthologous groups present.

- SsnA, Cytosine deaminase (COG0402; EC 3.5.4.1): DACI_RS00765 (WP_012202094.1, 466 aa), DACI_RS07985 (WP_012203520.1, 461 aa), DACI_RS10745 (WP_043781152.1, 430 aa), DACI_RS12595 (WP_012204432.1, 475 aa), DACI_RS25255 (WP_012206794.1, 423 aa)
- Upp, Uracil phosphoribosyltransferase (COG0035; EC 2.4.2.9): DACI_RS17740 (WP_012205354.1, 209 aa)
- PyrR, Uracil phosphoribosyltransferase (COG2065; EC 2.4.2.9): DACI_RS07930 (WP_012203509.1, 172 aa)
- NrdB, Ribonucleotide reductase beta subunit (COG0208; EC 1.17.4.1): DACI_RS07525 (WP_012203430.1, 363 aa)
- NrdA, Ribonucleotide reductase alpha subunit (COG0209; EC 1.17.4.1): DACI_RS05655 (WP_043780726.1, 814 aa), DACI_RS07530 (WP_012203431.1, 973 aa)
Not found in this genome: Cdd (COG0295), Udk (COG0572), DeoA (COG0213), Tdk (COG1435), Udp (COG2820), URH1 (COG1957)
